Organism: Trifolium pratense
Source: MapMan bin assignment (PLAZA 5.0)

NCRP (non-cysteine-rich-peptide) category (109):
TPR.G14443, TPR.G29058, TPR.G13535, TPR.G3294, TPR.G5599, TPR.G28862, TPR.G34056, TPR.G26464, TPR.G16083, TPR.G15789, TPR.G17954, TPR.G30933, TPR.G1593, TPR.G1513, TPR.G22954, TPR.G11815, TPR.G37505, TPR.G28553, TPR.G19016, TPR.G28708, TPR.G23565, TPR.G3266, TPR.G11555, TPR.G17009, TPR.G14332,
TPR.G19030, TPR.G6054, TPR.G3242, TPR.G9813, TPR.G14760, TPR.G34221, TPR.G23879, TPR.G32613, TPR.G2700, TPR.G17621, TPR.G16421, TPR.G27396, TPR.G30172, TPR.G7507, TPR.G3761, TPR.G7498, TPR.G2226, TPR.G10141, TPR.G24449, TPR.G38502, TPR.G15343, TPR.G22005, TPR.G31201, TPR.G28855, TPR.G3304,
TPR.G5376, TPR.G3597, TPR.G15833, TPR.G11506, TPR.G29597, TPR.G7959, TPR.G12416, TPR.G33020, TPR.G38299, TPR.G6728, TPR.G741, TPR.G20214, TPR.G7493, TPR.G27255, TPR.G21269, TPR.G7499, TPR.G19007, TPR.G3278, TPR.G9816, TPR.G32386, TPR.G3776, TPR.G32595, TPR.G18724, TPR.G15287, TPR.G745,
TPR.G36647, TPR.G39819, TPR.G13182, TPR.G16262, TPR.G31197, TPR.G37334, TPR.G1903, TPR.G9220, TPR.G19008, TPR.G37464, TPR.G2215, TPR.G227, TPR.G5649, TPR.G3500, TPR.G21156, TPR.G4085, TPR.G16265, TPR.G9363, TPR.G18769, TPR.G13685, TPR.G12319, TPR.G1848, TPR.G3640, TPR.G14345, TPR.G26768,
TPR.G23902, TPR.G30930, TPR.G1556, TPR.G4224, TPR.G19023, TPR.G22738, TPR.G34185, TPR.G35265, TPR.G11098

CRP (cysteine-rich-peptide) category (96):
TPR.G6464, TPR.G16495, TPR.G8725, TPR.G571, TPR.G1858, TPR.G33768, TPR.G12951, TPR.G858, TPR.G13107, TPR.G13073, TPR.G2960, TPR.G32880, TPR.G29488, TPR.G14428, TPR.G16324, TPR.G27681, TPR.G34469, TPR.G2024, TPR.G38491, TPR.G32467, TPR.G40136, TPR.G38914, TPR.G37520, TPR.G26703, TPR.G35540,
TPR.G6486, TPR.G33538, TPR.G23381, TPR.G7290, TPR.G16001, TPR.G26735, TPR.G26355, TPR.G22671, TPR.G38961, TPR.G4247, TPR.G36297, TPR.G38692, TPR.G11954, TPR.G8467, TPR.G24337, TPR.G26809, TPR.G2034, TPR.G11618, TPR.G31459, TPR.G6912, TPR.G16697, TPR.G26481, TPR.G6043, TPR.G4273, TPR.G29096,
TPR.G1196, TPR.G18323, TPR.G26085, TPR.G11873, TPR.G21669, TPR.G30700, TPR.G33811, TPR.G26709, TPR.G13564, TPR.G33206, TPR.G37291, TPR.G24073, TPR.G38514, TPR.G23886, TPR.G6240, TPR.G3716, TPR.G27664, TPR.G32469, TPR.G27094, TPR.G15077, TPR.G231, TPR.G39028, TPR.G8828, TPR.G28857, TPR.G23850,
TPR.G40058, TPR.G39809, TPR.G37292, TPR.G32756, TPR.G6563, TPR.G31458, TPR.G34479, TPR.G7738, TPR.G8265, TPR.G25605, TPR.G12333, TPR.G25380, TPR.G1175, TPR.G26386, TPR.G3442, TPR.G33593, TPR.G33447, TPR.G9615, TPR.G3809, TPR.G6428, TPR.G13153

MapMan bin: Phytohormone action > signalling peptides
Identifier: 11.10
Parent bin: Phytohormone action
Child terms with annotated genes: Phytohormone action > signalling peptides > NCRP (non-cysteine-rich-peptide) category (109); Phytohormone action > signalling peptides > CRP (cysteine-rich-peptide) category (96)
